# Chromatin organisation > post-translational histone modification > PRC1 bifunctional histone ubiquitination and methylation reader complex > associated factors > methylation reader (SHL/EBS)

Organism: Oryza brachyantha
Source: MapMan bin assignment (PLAZA 5.0)

Genes assigned to this bin (4):
LOC102707793, OB03G44480, OB07G14170, OB09G15860

Identifier: 12.3.6.2.1
Parent bin: Chromatin organisation > post-translational histone modification > PRC1 bifunctional histone ubiquitination and methylation reader complex > associated factors
